Target: Ugcg
Organism: Mus musculus (translated from human by orthology)
Evidence: text mining, prediction, high-throughput screens or automatic expansion of pathway diagrams; not curated as such by hand
Identifier: O88693
Protein name: Ceramide glucosyltransferase

Text-mined or predicted regulation:
Esr1 (Estrogen receptor) regulates transcription of Ugcg [HTRIdb, PAZAR, DoRothEA confidence D; PMID 18414489]
Fos (Protein c-Fos) induces transcription of Ugcg [ExTRI, GEREDB, PAZAR, DoRothEA confidence D; PMID 18784083]
Transcription factors without a cited paper, each regulates transcription of Ugcg: Cebpa, Ctcf, E2f1, E2f4, Egr1, Ets1, Foxa1, Gata2, Gata3, Mitf, Spi1, Stat1, Tfap2c [PAZAR, DoRothEA confidence D]; Foxp1, Kmt2a, Nfatc1, Stat5b [ReMap, DoRothEA confidence D]; Irf1 [ARACNe-GTEx, ReMap, DoRothEA confidence C]